# Sulfur relay system - Scandinavium goeteborgense
KEGG pathway sgoe04122
Organism: Scandinavium goeteborgense (Prokaryotes > Bacteria > Enterobacteria > Scandinavium)
The steps and any description are KEGG's general ones. This genome's genes are matched to them by orthology.
Class: Genetic Information Processing > Folding, sorting and degradation

Ubiquitin and ubiquitin-like proteins (Ubls) are signalling messengers that control many cellular functions, such as cell proliferation, apoptosis, and DNA repair. It is suggested that Ub-protein modification evolved from prokaryotic sulfurtransfer systems. Molybdenum cofactor (Moco) and thiamin are sulfur-containing cofactors whose biosynthesis includes a key sulfur transfer step that uses unique sulfur carrier proteins, MoaD and ThiS. Ubiquitin, MoaD, and ThiS are all structurally related proteins whose C-termini are activated through adenylation by homologous E1-like enzymes. s2T biosynthesis may share similar chemistry with Moco and thiamin synthesis. In Saccharomyces cerevisiae, Urm1 and Uba4 function as part of a ubl protein conjugation system, though they have sequence homology to bacterial sulfur-transfer enzymes and the ability to function in sulfur transfer.

Interactions and regulation (reference wiring, genes placed by orthology):
- Key: -> activation, -| inhibition, => induced expression, =| repressed expression, --- binding, -+- dissociation, ..> indirect effect, -/- lost interaction, ... state change.
- A8O29_019945 [iscS]/A8O29_006130 [iscS] -> sseA
- A8O29_019945 [iscS]/A8O29_006130 [iscS] -> tusA
- tusA -> tusD
- tusD -> tusC; tusE
- tusE -> mnmA (binding/association)
- moaD --- moeB
- moaD -> moaE
- A8O29_013685 [ynjE] is linked to A8O29_019945 [iscS]/A8O29_006130 [iscS] (relation type not given)
- A8O29_019945 [iscS]/A8O29_006130 [iscS] -> moeB
- tusB -> tusC
- A8O29_019945 [iscS]/A8O29_006130 [iscS] -> thiI
- thiI --- A8O29_021330 [thiF]
- thiS -> A8O29_021330 [thiF]

Genes:
- A8O29_019945: cysteine desulfurase [K04487; EC 2.8.1.7]
- A8O29_006130: IscS subfamily cysteine desulfurase [K04487; EC 2.8.1.7]
- sseA (A8O29_006180): 3-mercaptopyruvate sulfurtransferase [K01011; EC 2.8.1.1, 2.8.1.2]
- tusA (A8O29_001880): sulfurtransferase TusA [K04085; EC 2.8.1.-]
- tusB (A8O29_002420): sulfurtransferase complex subunit TusB [K07237]
- tusC (A8O29_002415): sulfurtransferase complex subunit TusC [K07236]
- tusD (A8O29_002410): sulfurtransferase complex subunit TusD [K07235; EC 2.8.1.-]
- tusE (A8O29_014665): sulfurtransferase TusE [K11179; EC 2.8.1.-]
- mnmA (A8O29_014025): tRNA 2-thiouridine(34) synthase MnmA [K00566; EC 2.8.1.13]
- moaE (A8O29_015695): molybdopterin synthase catalytic subunit MoaE [K03635; EC 2.8.1.12]
- moaA (A8O29_015715): GTP 3',8-cyclase MoaA [K03639; EC 4.1.99.22]
- moaD (A8O29_015700): molybdopterin synthase sulfur carrier subunit [K03636]
- A8O29_013685: sulfurtransferase [K21028; EC 2.8.1.11]
- moeB (A8O29_015450): molybdopterin-synthase adenylyltransferase MoeB [K21029; EC 2.7.7.80]
- moaC (A8O29_015705): cyclic pyranopterin monophosphate synthase MoaC [K03637; EC 4.6.1.17]
- mog (A8O29_019500): molybdopterin adenylyltransferase [K03831; EC 2.7.7.75]
- moaB (A8O29_015710): molybdenum cofactor biosynthesis protein B [K03638; EC 2.7.7.75]
- thiI (A8O29_017875): tRNA 4-thiouridine(8) synthase ThiI [K03151; EC 2.8.1.4]
- thiS (A8O29_021335): sulfur carrier protein ThiS [K03154]
- A8O29_021330: HesA/MoeB/ThiF family protein [K03148; EC 2.7.7.73]
